Organism: Setaria viridis
Source: MapMan bin assignment (PLAZA 5.0)

Genes assigned to this bin (2):
- LOC117840324 (3-ketoacyl-CoA thiolase 2, peroxisomal)
- LOC117841576 (3-ketoacyl-CoA thiolase 2, peroxisomal)

MapMan bin: Secondary metabolism > phenolics > flavonoid biosynthesis > polyketide/acetate pathway > 3-ketoacyl-CoA thiolase (KAT)
Identifier: 9.2.2.1.3
Parent bin: Secondary metabolism > phenolics > flavonoid biosynthesis > polyketide/acetate pathway
